5-phospho-alpha-D-ribose 1-diphosphate biosynthesis in Mycolicibacterium rhodesiae NBB3

Class: Metabolic intermediate biosynthesis. Proteins placed by automatic annotation (unreviewed entries).

Sub-pathway: 5-phospho-alpha-D-ribose 1-diphosphate from D-ribose 5-phosphate (route I)
Step 1 of 1: ribose-phosphate diphosphokinase (EC 2.7.6.1). Genes: prs (MycrhN_3415, G8RR13)
  D-ribose 5-phosphate + ATP = 5-phospho-alpha-D-ribose 1-diphosphate + AMP + H(+) [RHEA:15609]
